Gluconeogenesis in Candidatus Velamenicoccus archaeovorus LiM

Genome GCF_004102945.1 (Other_Bacteria); 2 of 6 orthologous groups present.

- PpsA, Phosphoenolpyruvate synthase/pyruvate phosphate dikinase (COG0574; EC 2.7.9.1;EC 2.7.9.2): BU251_RS02315 (WP_228767836.1, 862 aa), BU251_RS04505 (WP_128699702.1, 918 aa)
  pyruvate + phosphate + ATP = phosphoenolpyruvate + AMP + diphosphate + H(+); pyruvate + ATP + H2O = phosphoenolpyruvate + AMP + phosphate + 2 H(+)
- PckG, Phosphoenolpyruvate carboxykinase, GTP-dependent (COG1274; EC 4.1.1.32): BU251_RS07520 (WP_228767800.1, 578 aa)
  oxaloacetate + GTP = phosphoenolpyruvate + GDP + CO2
Not found in this genome: PckA (COG1866), Fbp (COG0158), FbpC (COG3855), SuhB (COG0483)
